TCA cycle in Synechococcus elongatus PCC 7942 FACHB-805

Genome GCF_000012525.1 (Cyanobacteriota); 7 of 16 orthologous groups present.

- GltA, Citrate synthase (COG0372; EC 2.3.3.16): SYNPCC7942_RS03140 (WP_011377647.1, 386 aa)
  oxaloacetate + acetyl-CoA + H2O = citrate + CoA + H(+)
- AcnB, Aconitase B (COG1049; EC 4.2.1.3): SYNPCC7942_RS04655 (WP_011242949.1, 861 aa)
  citrate = D-threo-isocitrate
- Icd, Isocitrate dehydrogenase (COG0538; EC 1.1.1.42): SYNPCC7942_RS08745 (WP_011378158.1, 475 aa)
  D-threo-isocitrate + NADP(+) = 2-oxoglutarate + CO2 + NADPH
- LeuB, Isocitrate dehydrogenase (COG0473; EC 1.1.1.42): SYNPCC7942_RS07690 (WP_011378058.1, 365 aa)
  D-threo-isocitrate + NADP(+) = 2-oxoglutarate + CO2 + NADPH
- SdhA, Succinate dehydrogenase, flavoprotein subunit (COG1053; EC 1.3.5.1): SYNPCC7942_RS03290 (WP_011377658.1, 635 aa)
  a quinone + succinate = fumarate + a quinol
- SdhB/FrdB, Succinate dehydrogenase, Fe-S protein subunit (COG0479; EC 1.3.5.1): SYNPCC7942_RS07835 (WP_011244829.1, 253 aa)
  a quinone + succinate = fumarate + a quinol
- FumC, Fumarase hydratase, class II (COG0114; EC 4.2.1.2): SYNPCC7942_RS05170 (WP_011242850.1, 463 aa)
  (S)-malate = fumarate + H2O
Not found in this genome: AcnA (COG1048), IcdM (COG2838), SucA (COG0567), SucD (COG0074), SucC (COG0045), TtdA (COG1951), FumA (COG1838), Mdh (COG0039), AllD (COG2055)
